EMBL GEMs Clostridium ultunense DSM 10521: Vitamins and Cofactor Biosynthesis
Organism: Clostridium ultunense DSM 10521
3 reactions and 3 genes.
The model file names no subsystems; reactions are grouped by the subsystem or pathway that their identifiers have in BiGG, VMH, KEGG or MetaCyc, so a group may be only a fragment of its pathway.

reaction | equation | compartment | EC | gene rule | PMID
Acyl Carrier Protein Synthase | Coenzyme A + H2O => 2 H+ + Pantetheine 4'-phosphate + Adenosine 3',5'-bisphosphate | cytosol | 3.6.1.- | CUL_RS0114985 [WP_005585094_1] | -
2C-methyl-D-erythritol 2,4 cyclodiphosphate dehydratase | 2-C-methyl-D-erythritol 2,4-cyclodiphosphate + H+ + Ferredoxin (reduced form 4:2) => 1-hydroxy-2-methyl-2-(E)-butenyl 4-diphosphate + H2O + Ferredoxin (oxidized form 4:2) | cytosol | - | ispG [WP_025641112_1] | -
Phosphopantothenate-cysteine ligase | D-4'-Phosphopantothenate + CTP + L-Cysteine => N-((R)-4-Phosphopantothenoyl)-L-cysteine + CDP + H+ + Phosphate | cytosol | 6.3.2.5 | coaBC [WP_005586153_1] | -

Genes: CUL_RS0114985, ispG, coaBC